Organism: Allopontixanthobacter confluentis. Proteins placed by automatic annotation (unreviewed entries).

Sub-pathway: sirohydrochlorin from precorrin-2
Step 1 of 1: precorrin-2 dehydrogenase (EC 1.3.1.76). Genes: GRI44_01955 (A0A6L7GEM0)
  precorrin-2 + NAD(+) = sirohydrochlorin + NADH + 2 H(+) [RHEA:15613]

Not placed at a step:
Other members. Genes: cobA (GRI44_01865, A0A6L7GBR0)

Pathway: siroheme biosynthesis (porphyrin-containing compound metabolism) in Allopontixanthobacter confluentis.
